A KEGG organism pathway
Organism: Erysipelothrix sp. HDW6C (Prokaryotes > Bacteria > other Bacillota > Erysipelothrix)
Derived from the reference map by orthology, which does not show that the pathway is active here.

## Genes
* mutS (G7062_01835): DNA mismatch repair protein MutS [K03555]
* G7062_06065: endonuclease MutS2 [K07456]
* mutL (G7062_01840): DNA mismatch repair endonuclease MutL [K03572]
* G7062_04900: UvrD-helicase domain-containing protein [K03657; EC 5.6.2.4]
* xseA (G7062_07065): exodeoxyribonuclease VII large subunit [K03601; EC 3.1.11.6]
* xseB (G7062_07060): exodeoxyribonuclease VII small subunit [K03602; EC 3.1.11.6]
* G7062_08680: recombinase RecJ [K07462; EC 3.1.-.-]
* G7062_07760: single-stranded DNA-binding protein [K03111]
* G7062_10555: single-stranded DNA-binding protein [K03111]
* G7062_11355: single-stranded DNA-binding protein [K03111]
* ssb (G7062_00925): single-stranded DNA-binding protein [K03111]
* dnaE (G7062_07345): DNA polymerase III subunit alpha [K02337; EC 2.7.7.7]
* G7062_07220: PolC-type DNA polymerase III [K03763; EC 2.7.7.7]
* dnaN (G7062_01750): DNA polymerase III subunit beta [K02338; EC 2.7.7.7]
* dnaX (G7062_01800): DNA polymerase III subunit gamma/tau [K02343; EC 2.7.7.7]
* holA (G7062_09105): DNA polymerase III subunit delta [K02340; EC 2.7.7.7]
* G7062_01655: DNA polymerase III subunit delta' [K02341; EC 2.7.7.7]
* G7062_00735: 3'-5' exonuclease [K02342; EC 2.7.7.7]
* ligA (G7062_04905): NAD-dependent DNA ligase LigA [K01972; EC 6.5.1.2]
* G7062_08170: DNA adenine methylase [K06223; EC 2.1.1.72]

The pathway described above: Mismatch repair - Erysipelothrix sp. HDW6C
KEGG pathway erd03430
Class: Genetic Information Processing > Replication and repair
